beta-Alanine metabolism - Pelotomaculum thermopropionicum
KEGG pathway pth00410
Organism: Pelotomaculum thermopropionicum (Prokaryotes > Bacteria > Clostridia > Pelotomaculum)
Projected from a reference pathway through KEGG orthologs, so not all of it need apply to this organism.
Class: Metabolism > Metabolism of other amino acids

## Reactions
  beta-Alanine <=> 3-Oxopropanoate. beta-Alanine + 2-Oxoglutarate <=> 3-Oxopropanoate + L-Glutamate (R00908, EC 2.6.1.19). Catalysed by 4-aminobutyrate aminotransferase / (S)-3-amino-2-methylpropionate transaminase / 5-aminovalerate transaminase: GabT (PTH_1185).
  beta-Alanine => Pantothenate. ATP + (R)-Pantoate + beta-Alanine <=> AMP + Diphosphate + Pantothenate (R02473, EC 6.3.2.1). Catalysed by pantoate--beta-alanine ligase: PanC (PTH_0221).
  L-Aspartate => beta-Alanine. L-Aspartate <=> beta-Alanine + CO2 (R00489, EC 4.1.1.11). Catalysed by aspartate 1-decarboxylase: PanD (PTH_0222).
